Carbohydrate-active enzymes of one genome, by CAZy family (locus or protein name [GenBank protein]).
Glycoside Hydrolases (GH) in 47 proteins; GlycosylTransferases (GT) in 42 proteins; Polysaccharide Lyases (PL) in 5 proteins; Carbohydrate Esterases (CE) in 11 proteins; Carbohydrate-Binding Modules (CBM) in 24 proteins

GH1 (3): BKP58_10355 [API96251.1]; BKP58_09005 [API96012.1]; BKP58_12935 [API96669.1]
GH3 (1): BKP58_11265 [API96400.1]
GH4 (4): BKP58_07855 [API95806.1]; BKP58_18910 [API97745.1]; BKP58_13770 [API96825.1]; BKP58_08340 [API95899.1]
GH5+CBM3 (1): BKP58_02035 [API94754.1]
GH13 (4): BKP58_15915 [API97216.1]; BKP58_10675 [API96302.1]; BKP58_08060 [API95846.1]; BKP58_18270 [API97646.1]
GH16 (1): BKP58_13515 [API96774.1]
GH23 (5): BKP58_22040 [API98483.1]; BKP58_07175 [API95701.1]; BKP58_05960 [API95475.1]; BKP58_01570 [API94673.1]; BKP58_09485 [API98383.1]
GH26 (1): BKP58_08985 [API96009.1]
GH30 (1): BKP58_02025 [API94752.1]
GH32 (2): BKP58_16210 [API97269.1]; BKP58_14060 [API96878.1]
GH32+CBM66 (1): BKP58_20590 [API98056.1]
GH42 (1): BKP58_16370 [API97299.1]
GH43 (1): BKP58_13300 [API96735.1]
GH43+CBM91 (1): BKP58_02360 [API94811.1]
GH46 (1): BKP58_20665 [API98070.1]
GH51 (2): BKP58_19640 [API97879.1]; BKP58_19750 [API98464.1]
GH53 (1): BKP58_16375 [API97300.1]
GH65 (1): BKP58_15910 [API97215.1]
GH68 (1): BKP58_16215 [API97270.1]
GH73 (4): BKP58_16115 [API97252.1]; BKP58_18370 [API97663.1]; BKP58_16850 [API97388.1]; BKP58_15240 [API97094.1]
GH105 (2): BKP58_08405 [API95910.1]; BKP58_18995 [API97760.1]
GH171 (1): BKP58_11270 [API96401.1]
GHnc (1): BKP58_02525 [API94840.1]
GT1 (3): BKP58_09065 [API96022.1]; BKP58_01410 [API94644.1]; BKP58_05480 [API95393.1]
GT2 (11): BKP58_08255 [API95883.1]; BKP58_16290 [API97284.1]; BKP58_07640 [API95768.1]; BKP58_01195 [API94606.1]; BKP58_16275 [API97281.1]; BKP58_05090 [API95318.1]; BKP58_14075 [API96881.1]; BKP58_04820 [API95268.1]; BKP58_15375 [API97116.1]; BKP58_14115 [API96888.1]; BKP58_16300 [API97286.1]
GT4 (10): BKP58_18600 [API97683.1]; BKP58_15380 [API97117.1]; BKP58_21385 [API98198.1]; BKP58_18615 [API97686.1]; BKP58_16280 [API97282.1]; BKP58_15355 [API97112.1]; BKP58_15265 [API97098.1]; BKP58_16270 [API97280.1]; BKP58_00760 [API94525.1]; BKP58_05725 [API95435.1]
GT5 (1): BKP58_18580 [API97679.1]
GT8 (1): BKP58_13855 [API96841.1]
GT26 (1): BKP58_15250 [API98426.1]
GT28 (3): BKP58_03840 [API95083.1]; BKP58_04840 [API95271.1]; BKP58_01045 [API94577.1]
GT35 (1): BKP58_18585 [API97680.1]
GT51 (4): BKP58_06670 [API95605.1]; BKP58_00830 [API94539.1]; BKP58_18155 [API98453.1]; BKP58_14325 [API96928.1]
GT119 (3): BKP58_14020 [API96871.1]; BKP58_03845 [API95084.1]; BKP58_04045 [API95122.1]
GT122 (1): BKP58_16285 [API97283.1]
GTnc (3): BKP58_14145 [API96894.1]; BKP58_08250 [API95882.1]; BKP58_08260 [API95884.1]
PL1 (1): BKP58_08170 [API95867.1]
PL3 (1): BKP58_15715 [API97182.1]
PL9 (1): BKP58_14875 [API97029.1]
PL11 (2): BKP58_08375 [API95904.1]; BKP58_08380 [API95905.1]
CE4 (5): BKP58_07960 [API95827.1]; BKP58_03095 [API94940.1]; BKP58_05545 [API95404.1]; BKP58_11390 [API96410.1]; BKP58_06900 [API95649.1]
CE7 (1): BKP58_10495 [API96273.1]
CE9 (1): BKP58_15675 [API97175.1]
CE12 (3): BKP58_13490 [API96769.1]; BKP58_08370 [API95903.1]; BKP58_08395 [API95908.1]
CE14 (1): BKP58_00755 [API94524.1]
CBM34+GH13 (1): BKP58_15885 [API97211.1]
CBM48+GH13 (1): BKP58_18565 [API97677.1]
CBM50 (10): BKP58_00475 [API94471.1]; BKP58_20010 [API97947.1]; BKP58_05195 [API95339.1]; BKP58_02485 [API94832.1]; BKP58_04465 [API95201.1]; BKP58_16150 [API97258.1]; BKP58_16875 [API97392.1]; BKP58_20155 [API97976.1]; BKP58_05130 [API95326.1]; BKP58_05340 [API95368.1]
CBM50+CBM50 (1): BKP58_01530 [API94666.1]
CBM50+CBM50+CBM50 (1): BKP58_07015 [API95670.1]
CBM50+CBM50+CBM50+CBM50 (1): BKP58_01415 [API94645.1]
CBM50+CBM50+CBM50+CBM50+CBM50 (1): BKP58_07040 [API95675.1]
CBM50+CBM50+CBM50+GH19 (1): BKP58_11010 (fragment) [API98400.1]
CBM50+CBM50+GH18 (2): BKP58_12230 [API96553.1]; BKP58_09070 [API96023.1]
CBM68+CBM48+GH13 (1): BKP58_19085 [API97776.1]

This is Bacillus subtilis 29R7-12.